# Virion - Lassa virus and SFTS virus - Lipotes vexillifer (Yangtze River dolphin)
KEGG pathway lve03273
Organism: Lipotes vexillifer (Yangtze River dolphin) (Eukaryotes > Animals > Mammals > Artiodactyla)
The steps and any description are KEGG's general ones. This genome's genes are matched to them by orthology.
Class: Genetic Information Processing > Information processing in viruses

Genes
  DAG1 (103077123): dystroglycan isoform X1 [K06265]
  TFRC (103086023): transferrin receptor protein 1 isoform X1 [K06503]
  LAMP1 (103073071): lysosome-associated membrane glycoprotein 1 [K06528]
  LAMP2 (103088212): lysosome-associated membrane glycoprotein 2 isoform X1 [K06528]
  103080868: CD209 antigen-like protein 2-like [K06563]
  NRP2 (103074959): neuropilin-2-like isoform X1 [K06819]
  MYH11 (103070964): myosin-11 isoform X1 [K10352]
  MYH10 (103075920): myosin-10 [K10352]
  MYH14 (103087310): myosin-14 [K10352]
  MYH9 (103091417): myosin-9 isoform X1 [K10352]
  PCDH7 (103068556): protocadherin delta 1 [K16498]
  PCDH11X (103074214): protocadherin delta 1 [K16498]
  PCDH20 (103076730): protocadherin delta 1 [K16498]
  PCDH1 (103083177): protocadherin delta 1 [K16498]
  PCDH9 (103083895): protocadherin delta 1 [K16498]
